N(7)-methylguanine-tRNA biosynthesis in Nostocoides jenkinsii Ben 74

Class: tRNA modification. Proteins placed by automatic annotation (unreviewed entries).

Member: tRNA (guanine(46)-N(7))-methyltransferase (EC 2.1.1.33). Genes: trmB (BN13_680017, A0A077MEE9)
  guanosine(46) in tRNA + S-adenosyl-L-methionine = N(7)-methylguanosine(46) in tRNA + S-adenosyl-L-homocysteine [RHEA:42708]
